MapMan bin: Protein biosynthesis > translation initiation > mRNA loading > mRNA poly-A-tail binding factor (PABP)
Species: Brassica rapa
Database: MapMan bin assignment (PLAZA 5.0)
Identifier: 17.4.2.5
Parent bin: Protein biosynthesis > translation initiation > mRNA loading

Genes assigned to this bin (13):
- BraA07t30696Z
- BraA08t34773Z
- BraA06t23581Z
- BraA05t21864Z
- BraA02t06785Z
- BraA05t22137Z
- BraA01t00423Z
- BraA04t17402Z
- BraA09t41088Z
- BraA07t28317Z
- BraA07t31357Z
- BraA03t13678Z
- BraA08t33675Z
